One subsystem of KBase model GCF_000092465.1, a genome-scale metabolic model of Staphylothermus hellenicus DSM 12710: 5 reactions.
The model file names no subsystems; reactions are grouped by the subsystem or pathway that their identifiers have in BiGG, VMH, KEGG or MetaCyc, so a group may be only a fragment of its pathway.

1. rxn03012, EC 3.5.99.-
   L-2-Amino-6-oxopimelate => H2O + H+ + tetrahydrodipicolinate  (cytosol)

2. UDP-N-acetylmuramoyl-L-alanyl-D-glutamate:(L)-meso-2,6-diaminoheptanedioate gamma-ligase (ADP-forming), EC 6.3.2.13
   ATP + meso-2,6-Diaminopimelate + UDP-N-acetylmuramoyl-L-alanyl-D-glutamate => ADP + Phosphate + H+ + UDP-N-acetylmuramoyl-L-alanyl-D-gamma-glutamyl-meso-2-6-diaminopimelate  (cytosol)

3. UDP-N-acetylmuramoyl-L-alanyl-D-glutamyl-meso-2,6-diaminoheptanedioate:D-alanyl-D-alanine ligase(ADP-forming), EC 6.3.2.10, 6.3.2.15
   ATP + Ala-Ala + UDP-N-acetylmuramoyl-L-alanyl-D-gamma-glutamyl-meso-2-6-diaminopimelate => ADP + Phosphate + H+ + UDP-N-acetylmuramoyl-L-alanyl-D-glutamyl-6-carboxy-L-lysyl-D-alanyl- D-alanine  (cytosol)

4. meso-2,6-diaminoheptanedioate carboxy-lyase (L-lysine-forming), EC 4.1.1.20
   H+ + meso-2,6-Diaminopimelate => CO2 + L-Lysine  (cytosol)

5. 2,3,4,5-Tetrahydrodipicolinate:NADP+ oxidoreductase, EC 1.3.1.26
   NADPH + H+ + Dihydrodipicolinate => NADP + tetrahydrodipicolinate  (cytosol)

Subsystem: Lysine biosynthesis